Organism: Arabidopsis lyrata
Source: PlantRegMap
Method: promoter motif matches that lie in conserved elements or pass the FunTFBS conservation filter

Targets with a functional binding site (FunTFBS) (22):
314359 949324 950187 943961 914000 932789 318159 934233 475156 492622 912773 312617 491759 496009 353815 931663 481213 326948 495700 950270 493583 339044

Targets with a motif in a conserved element (350):
311286, 311525, 311844, 312165, 312638, 314992, 316389, 316610, 316716, 317250, 317804, 319045, 319369, 320017, 321718, 322199, 324943, 325332, 325521, 327489, 327675, 328390, 328405, 328739, 328861,
329014, 329373, 329901, 330263, 330484, 332000, 332703, 333262, 333274, 336304, 336986, 337733, 338905, 339695, 340511, 341087, 342218, 342316, 342373, 343262, 343397, 344851, 346398, 347017, 347584,
349833, 351649, 356449, 359290, 470101, 470102, 470308, 470357, 470387, 470649, 471024, 471258, 471936, 472324, 472365, 472376, 472398, 472972, 473154, 473497, 473625, 473823, 473951, 474170, 474388,
474689, 474875, 475074, 475237, 475251, 475539, 475676, 475678, 475777, 476030, 476300, 476588, 476803, 476999, 477208, 477264, 477412, 477705, 477706, 477717, 477888, 477941, 478299, 478609, 478955,
478956, 479611, 479695, 480115, 480117, 480662, 481220, 481350, 481606, 481796, 481873, 481949, 482252, 482462, 482480, 482579, 482606, 482689, 482930, 483083, 483126, 483573, 483635, 483854, 484398,
485045, 485310, 485334, 485404, 485437, 485794, 485806, 486059, 486251, 486373, 486561, 486748, 486842, 486992, 487104, 487134, 487831, 488055, 488074, 488106, 488268, 488602, 488652, 488753, 488800,
488841, 488972, 489021, 489466, 489814, 489982, 490292, 490604, 490770, 491128, 491329, 491537, 491590, 491801, 491919, 492197, 492366, 492459, 492589, 492810, 493254, 493291, 493358, 493362, 493809,
493907, 494382, 494684, 495328, 495421, 495663, 495837, 495879, 496048, 496053, 496097, 496228, 496307, 496317, 496915, 497239, 497300, 497309, 497314, 887699, 888000, 888382, 888860, 889105, 889547,
889700, 890688, 891045, 892263, 893121, 893175, 893654, 894080, 895780, 896656, 897660, 898575, 900858, 901275, 901770, 902003, 905222, 905323, 906113, 906541, 906822, 906873, 907129, 908118, 911421,
912598, 912713, 912951, 912952, 913493, 914721, 915087, 917125, 918785, 918941, 919034, 919642, 920008, 920172, 920173, 920522, 920545, 921118, 921263, 921724, 922054, 922438, 924043, 924324, 924418,
924520, 924701, 924910, 925049, 925320, 925884, 926119, 926296, 926695, 928419, 928879, 929072, 929448, 929603, 929758, 930513, 930993, 930994, 931629, 931712, 931764, 931790, 932068, 932374, 932754,
933024, 933118, 933437, 933590, 933741, 934191, 934245, 934445, 934663, 934808, 934890, 934938, 935114, 935132, 935474, 935500, 935594, 935682, 936295, 936451, 936757, 937177, 937179, 937575, 937908,
938223, 938328, 938420, 938950, 939405, 939710, 939924, 940863, 941033, 941047, 941048, 941393, 941396, 941455, 941512, 942169, 942189, 942227, 942228, 942798, 942945, 943027, 943164, 943350, 943522,
944130, 945073, 945110, 945228, 945231, 945389, 945752, 946251, 946460, 947599, 947663, 947666, 947807, 948263, 948370, 948890, 949445, 949485, 950420, 951022, 951043, 951046, 951624, 951646, 952599

Regulon: 949422 targets
